A KEGG organism pathway
Organism: Corynebacterium halotolerans (Prokaryotes > Bacteria > Actinomycetota > Corynebacterium)
Derived from the reference map by orthology, which does not show that the pathway is active here.

Genes:
rnc (A605_09090): ribonuclease III [K03685; EC 3.1.26.3]
A605_11370: oligoribonuclease [K13288; EC 3.1.-.-]

Name of this pathway: Ribosome biogenesis in eukaryotes - Corynebacterium halotolerans
KEGG pathway chn03008
Class: Genetic Information Processing > Translation
